# Other types of O-glycan biosynthesis - Myxine glutinosa (Atlantic hagfish)
KEGG pathway mglt00514
Organism: Myxine glutinosa (Atlantic hagfish)
Derived from the reference map by orthology, which does not show that the pathway is active here.
Only part of this genome's gene assignments is listed here.
Class: Metabolism > Glycan biosynthesis and metabolism

Reactions:
  UDP-N-acetyl-D-glucosamine + G13052 <=> UDP + G13053 (R09296, EC 2.4.1.222). Catalysed by fringe: LOC137423369 (137423369).
